# NT5C3A
Organism: Homo sapiens
Evidence: text mining, prediction, high-throughput screens or automatic expansion of pathway diagrams; not curated as such by hand
Identifier: Q9H0P0
Protein name: Cytosolic 5'-nucleotidase 3A

Text-mined or predicted regulation:
- E2F4 (Transcription factor E2F4) regulates transcription of NT5C3A [HTRIdb, PAZAR, DoRothEA confidence D; PMID 17531812]
- Transcription factors without a cited paper, each regulates transcription of NT5C3A: CEBPA, E2F1, EGR1, ETS1, FOXA1, GATA3, TAL1 [PAZAR, DoRothEA confidence D]; HMBOX1 [ReMap, DoRothEA confidence D]; HNF4A [JASPAR, PAZAR, DoRothEA confidence C]